# RNA biosynthesis > RNA polymerase II-dependent transcription > transcription initiation > TFIIh basal transcription factor complex > CAK kinase module

Organism: Musa acuminata
Source: MapMan bin assignment (PLAZA 5.0)

RNA biosynthesis > RNA polymerase II-dependent transcription > transcription initiation > TFIIh basal transcription factor complex > CAK kinase module > cyclin component (1):
Ma09_g19100

RNA biosynthesis > RNA polymerase II-dependent transcription > transcription initiation > TFIIh basal transcription factor complex > CAK kinase module > cyclin-dependent kinase component (2):
Ma03_g08900, Ma09_g16500

RNA biosynthesis > RNA polymerase II-dependent transcription > transcription initiation > TFIIh basal transcription factor complex > CAK kinase module > scaffolding component TFB3 (2):
Ma02_g24270, Ma06_g11530

Identifier: 15.3.3.5.2
Parent bin: RNA biosynthesis > RNA polymerase II-dependent transcription > transcription initiation > TFIIh basal transcription factor complex
Child terms with annotated genes: RNA biosynthesis > RNA polymerase II-dependent transcription > transcription initiation > TFIIh basal transcription factor complex > CAK kinase module > cyclin component (1); RNA biosynthesis > RNA polymerase II-dependent transcription > transcription initiation > TFIIh basal transcription factor complex > CAK kinase module > cyclin-dependent kinase component (2); RNA biosynthesis > RNA polymerase II-dependent transcription > transcription initiation > TFIIh basal transcription factor complex > CAK kinase module > scaffolding component TFB3 (2)
